Path2Models BMID000000141432: Vitamin B6 metabolism
Organism: Cyanidioschyzon merolae strain 10D
9 reactions and 5 genes.
The model assigns no subsystems; reactions are grouped by the KEGG pathway of their KEGG reaction, so a group may be only a fragment of its pathway. Arrows are two-way because the pipeline did not curate directions.

1. ATP:pyridoxal 5'-phosphotransferase (MNXR4534_i), EC 2.7.1.35
   H(+) + pyridoxamine 5'-phosphate(1-) + ADP ⇌ ATP + pyridoxaminium(1+)  (intracellular)
   Genes: CYME_CMS339C

2. pyridoxamine-5'-phosphate phosphohydrolase (MNXR3064_i), EC 3.1.3.74
   H2O + pyridoxamine 5'-phosphate(1-) ⇌ pyridoxaminium(1+) + phosphate  (intracellular)
   Genes: CYME_CMS339C

3. ATP:pyridoxine 5'-phosphotransferase (MNXR4539_i), EC 2.7.1.-, 2.7.1.35
   H(+) + pyridoxine 5'-phosphate(2-) + ADP ⇌ ATP + pyridoxine  (intracellular)
   Genes: CYME_CMS339C

4. pyridoxine-5'-phosphate phosphohydrolase (MNXR4141_i), EC 3.1.3.74
   H2O + pyridoxine 5'-phosphate(2-) ⇌ pyridoxine + phosphate  (intracellular)
   Genes: CYME_CMS339C

5. O-Phospho-4-hydroxy-L-threonine phospho-lyase (adding water) (MNXR239_i), EC 4.2.3.1
   H2O + 4-(phosphonooxy)-L-threonine ⇌ 4-hydroxy-L-threonine + phosphate  (intracellular)
   Genes: CYME_CMR339C

6. O-Phospho-4-hydroxy-L-threonine:2-oxoglutarate aminotransferase (MNXR32039_i), EC 2.6.1.52
   2-oxoglutarate + 4-(phosphonooxy)-L-threonine ⇌ (R)-3-hydroxy-2-oxo-4-(phosphonatoooxy)butanoate + L-glutamate  (intracellular)
   Genes: CYME_CMT252C

7. Pyridoxal 5-phosphate synthase (MNXR60414_i), EC 4.3.3.6
   H(+) + pyridoxal 5'-phosphate + 3 H2O + L-glutamate + phosphate ⇌ D-ribulose 5-phosphate(2-) + L-glutamine zwitterion + D-glyceraldehyde 3-phosphate  (intracellular)
   Genes: CYME_CMR368C or CYME_CMP070C

8. ATP:pyridoxal 5'-phosphotransferase (MNXR4538_i), EC 2.7.1.35
   H(+) + pyridoxal 5'-phosphate + ADP ⇌ ATP + pyridoxal  (intracellular)
   Genes: CYME_CMS339C

9. pyridoxal-5'-phosphate phosphohydrolase (MNXR4543_i), EC 3.1.3.74
   pyridoxal + phosphate ⇌ pyridoxal 5'-phosphate + H2O  (intracellular)
   Genes: CYME_CMS339C